A KEGG organism pathway
Organism: Paludibacter propionicigenes (Prokaryotes > Bacteria > Bacteroidota > Paludibacter)
Genes are placed on KEGG's reference pathway by orthology. The organism may not use every step.

## Reactions
  Chorismate <=> Isochorismate (R01717, EC 5.4.4.2). Catalysed by isochorismate synthase: Palpr_1534.
  Isochorismate => Salicylate. Isochorismate <=> Salicylate + Pyruvate (R06602, EC 4.2.99.21). Catalysed by isochorismate pyruvate lyase: Palpr_1680.

This pathway is Biosynthesis of siderophore group nonribosomal peptides - Paludibacter propionicigenes.
KEGG pathway ppn01053
Class: Metabolism > Metabolism of terpenoids and polyketides
